L-leucine biosynthesis in Deinococcus geothermalis DSM 11300

Class: Amino-acid biosynthesis. Proteins placed by automatic annotation (unreviewed entries).

Sub-pathway: L-leucine from 3-methyl-2-oxobutanoate
Step 1 of 4: 2-isopropylmalate synthase (EC 2.3.3.13). Genes: leuA (Dgeo_0599, Q1J0T3)
  3-methyl-2-oxobutanoate + acetyl-CoA + H2O = (2S)-2-isopropylmalate + CoA + H(+) [RHEA:21524]
Step 2 of 4: 3-isopropylmalate dehydratase (EC 4.2.1.33). Genes: leuC (Dgeo_1156, Q1IZ81), leuD (Dgeo_1154, Q1IZ83), leuD (Dgeo_1032, Q1IZK3), leuC (Dgeo_1030, Q1IZK5)
  (2R,3S)-3-isopropylmalate = (2S)-2-isopropylmalate [RHEA:32287]
Step 4 of 4: branched-chain-amino-acid transaminase (EC 2.6.1.42). Genes: Dgeo_2743 (Q1J2V8)
  L-valine + 2-oxoglutarate = 3-methyl-2-oxobutanoate + L-glutamate [RHEA:24813]
  L-isoleucine + 2-oxoglutarate = (S)-3-methyl-2-oxopentanoate + L-glutamate [RHEA:24801]
  L-leucine + 2-oxoglutarate = 4-methyl-2-oxopentanoate + L-glutamate [RHEA:18321]
